Subunit: UBE3A
Organism: Homo sapiens

Predicted complexes listed under this subunit:
ZFP36L2, UBE3A, RNASEL, OTUD7B, FBF1, CASKIN1, ASB8, HIF1AN, ANKFY1, NOTCH3 [hu.MAP2]